Oxidative phosphorylation in Streptomyces eurocidicus

Class: Energy metabolism. Proteins placed by automatic annotation (unreviewed entries).

Member: cytochrome-c oxidase (EC 7.1.1.9). Genes: AF335_32255 (A0A2N8NMM4), AF335_01080 (A0A2N8P1Y9)
  4 Fe(II)-[cytochrome c] + O2 + 8 H(+)(in) = 4 Fe(III)-[cytochrome c] + 2 H2O + 4 H(+)(out) [RHEA:11436]
